Organism: Olea europaea
Source: MapMan bin assignment (PLAZA 5.0)

Assembly and nuclear import (6):
Oeu000006.2, Oeu003683.1, Oeu053621.1, Oeu060660.1, Oeu061088.1, Oeu061927.1

Phosphorylation/dephosphorylation (11):
Oeu014699.1 Oeu015890.1 Oeu018212.2 Oeu026654.2 Oeu040947.3 Oeu041665.1 Oeu043701.2 Oeu055168.1 Oeu058844.1 Oeu058921.1 Oeu064510.1

Initiation (43):
Oeu001006.1, Oeu002760.2, Oeu005536.2, Oeu007492.1, Oeu007659.1, Oeu008166.1, Oeu008169.1, Oeu008246.1, Oeu012104.3, Oeu013061.1, Oeu013062.1, Oeu013452.1, Oeu015966.1, Oeu016938.2, Oeu017728.1, Oeu022164.1, Oeu023116.1, Oeu024691.1, Oeu026040.2, Oeu026107.1, Oeu026957.1, Oeu028567.1, Oeu030097.4, Oeu030403.2, Oeu031798.1,
Oeu031816.1, Oeu032454.1, Oeu032455.1, Oeu033634.1, Oeu035057.1, Oeu038108.1, Oeu038169.3, Oeu040446.1, Oeu040884.1, Oeu044421.3, Oeu046234.2, Oeu050638.1, Oeu053891.1, Oeu058326.2, Oeu061231.1, Oeu062684.4, Oeu062953.1, Oeu064081.1

Co-activation (118):
Oeu007991.1, Oeu003680.1, Oeu002657.3, Oeu060773.1, Oeu024404.1, Oeu022083.1, Oeu033447.2, Oeu025601.3, Oeu007562.1, Oeu036440.1, Oeu016982.1, Oeu037675.1, Oeu020262.1, Oeu027473.1, Oeu036843.2, Oeu014905.2, Oeu047382.1, Oeu025145.1, Oeu021897.1, Oeu033197.1, Oeu051694.1, Oeu041887.1, Oeu010774.1, Oeu054255.1, Oeu049641.1,
Oeu062532.1, Oeu013773.1, Oeu040588.1, Oeu010299.2, Oeu012055.1, Oeu058145.2, Oeu018178.1, Oeu038218.1, Oeu009657.1, Oeu033781.1, Oeu018459.1, Oeu027053.1, Oeu064359.1, Oeu018613.1, Oeu046440.1, Oeu024613.1, Oeu060895.2, Oeu060774.1, Oeu031050.1, Oeu052223.1, Oeu063835.1, Oeu027954.1, Oeu025657.1, Oeu012086.1, Oeu000390.1,
Oeu021056.1, Oeu034510.1, Oeu009658.1, Oeu033726.1, Oeu051546.1, Oeu052946.1, Oeu040668.1, Oeu012884.1, Oeu022035.1, Oeu060409.1, Oeu027472.1, Oeu037360.1, Oeu054398.1, Oeu026072.1, Oeu049578.2, Oeu005869.1, Oeu030454.1, Oeu038359.1, Oeu051024.1, Oeu043649.1, Oeu063834.1, Oeu010418.1, Oeu046112.1, Oeu021199.1, Oeu029550.1,
Oeu003568.1, Oeu006531.1, Oeu011098.1, Oeu043035.1, Oeu054120.1, Oeu021589.1, Oeu026825.1, Oeu005221.1, Oeu064754.1, Oeu038346.1, Oeu032804.1, Oeu029676.1, Oeu004414.1, Oeu008768.2, Oeu000307.1, Oeu028217.1, Oeu036826.1, Oeu024256.1, Oeu001433.1, Oeu004769.3, Oeu005318.1, Oeu012484.1, Oeu023972.1, Oeu061252.3, Oeu057366.3,
Oeu033198.1, Oeu011171.1, Oeu013286.1, Oeu014338.1, Oeu041666.1, Oeu040589.1, Oeu014337.1, Oeu027818.1, Oeu062492.1, Oeu026248.1, Oeu050474.1, Oeu035801.2, Oeu013659.1, Oeu059672.2, Oeu020261.1, Oeu057032.1, Oeu053747.5, Oeu057599.1

Elongation (29):
Oeu002508.1, Oeu026781.2, Oeu051308.2, Oeu039385.1, Oeu054828.1, Oeu039967.1, Oeu022173.1, Oeu017089.1, Oeu008278.1, Oeu023599.1, Oeu001821.1, Oeu016117.1, Oeu050830.1, Oeu022996.1, Oeu044608.1, Oeu004576.4, Oeu018066.1, Oeu037582.1, Oeu042805.1, Oeu008432.1, Oeu001010.1, Oeu041279.1, Oeu008104.2, Oeu042804.1, Oeu044234.2,
Oeu045082.1, Oeu048367.1, Oeu008253.1, Oeu016021.3

Termination (19):
Oeu063313.1, Oeu049627.2, Oeu047074.1, Oeu008543.1, Oeu058084.1, Oeu038467.1, Oeu031634.1, Oeu047334.1, Oeu016450.1, Oeu034295.1, Oeu033471.1, Oeu031513.1, Oeu036564.1, Oeu025444.1, Oeu015242.1, Oeu001658.1, Oeu018463.1, Oeu031512.1, Oeu012249.2

Upstream pausing (1):
Oeu014658.2

MapMan bin: RNA biosynthesis > RNA polymerase II-dependent transcription
Identifier: 15.3
Parent bin: RNA biosynthesis
Child terms with annotated genes: RNA biosynthesis > RNA polymerase II-dependent transcription > RNA polymerase-II assembly and nuclear import (6); RNA biosynthesis > RNA polymerase II-dependent transcription > RNA polymerase-II phosphorylation/dephosphorylation (11); RNA biosynthesis > RNA polymerase II-dependent transcription > transcription initiation (43); RNA biosynthesis > RNA polymerase II-dependent transcription > transcription co-activation (118); RNA biosynthesis > RNA polymerase II-dependent transcription > transcription elongation (29); RNA biosynthesis > RNA polymerase II-dependent transcription > transcription termination (19); RNA biosynthesis > RNA polymerase II-dependent transcription > upstream transcription pausing (1)
